# Proteasome - Apis laboriosa (Himalayan honeybee)
KEGG pathway alab03050
Organism: Apis laboriosa (Himalayan honeybee) (Eukaryotes > Animals > Insects > Hymenoptera)
Derived from the reference map by orthology, which does not show that the pathway is active here.
Class: Genetic Information Processing > Folding, sorting and degradation

The proteasome is a protein-destroying apparatus involved in many essential cellular functions, such as regulation of cell cycle, cell differentiation, signal transduction pathways, antigen processing for appropriate immune responses, stress signaling, inflammatory responses, and apoptosis. It is capable of degrading a variety of cellular proteins in a rapid and timely fashion and most substrate proteins are modified by ubiquitin before their degradation by the proteasome. The proteasome is a large protein complex consisting of a proteolytic core called the 20S particle and ancillary factors that regulate its activity in various ways. The most common form is the 26S proteasome containing one 20S core particle and two 19S regulatory particles that enable the proteasome to degrade ubiquitinated proteins by an ATP-dependent mechanism. Another form is the immunoproteasome containing two 11S regulatory particles, PA28 alpha and PA28 beta, which are induced by interferon gamma under the conditions of intensified immune response. Other regulatory particles include PA28 gamma and PA200. Although PA28 gamma also belongs to a family of activators of the 20S proteasome, it is localized within the nucleus and forms a homoheptamer. PA28 gamma has been implicated in the regulation of cell cycle progression and apoptosis. PA200 has been identified as a large nuclear protein that stimulates proteasomal hydrolysis of peptides.

Genes:
- Prosbeta6 (122710343): proteasome subunit beta type-1 [K02732; EC 3.4.25.1]
- Rpn11 (122710423): 26S proteasome non-ATPase regulatory subunit 14 [K03030]
- PI31 (122710900): proteasome inhibitor PI31 subunit isoform X1 [K06700]
- 122710942: 26S proteasome non-ATPase regulatory subunit 9 [K06693]
- Prosbeta3 (122711132): proteasome subunit beta type-3 [K02735; EC 3.4.25.1]
- Prosbeta7 (122711364): proteasome subunit beta type-4 [K02736; EC 3.4.25.1]
- Rpn10 (122713007): 26S proteasome non-ATPase regulatory subunit 4 [K03029]
- Prosalpha7 (122713214): proteasome subunit alpha type-3 [K02727; EC 3.4.25.1]
- Rpn5 (122713679): 26S proteasome non-ATPase regulatory subunit 12 [K03035]
- Pomp (122713773): proteasome maturation protein [K11599]
- Rpn2 (122714093): 26S proteasome non-ATPase regulatory subunit 1 [K03032]
- Rpt3 (122714829): 26S proteasome regulatory subunit 6B [K03063]
- Prosalpha4 (122714923): proteasome subunit alpha type-7-1 [K02731; EC 3.4.25.1]
- Sem1 (122715024): 26S proteasome complex subunit SEM1 [K10881]
- 122715090: proteasome activator complex subunit 4-like isoform X1 [K06699]
- Rpt2 (122715305): 26S proteasome regulatory subunit 4 [K03062]
- Rpt5 (122715521): 26S proteasome regulatory subunit 6A-B [K03065]
- Rpt4 (122715941): 26S proteasome regulatory subunit 10B [K03064]
- Prosalpha6 (122715952): proteasome subunit alpha type-1-like [K02725; EC 3.4.25.1]
- Prosalpha2 (122716019): proteasome subunit alpha type-2 [K02726; EC 3.4.25.1]
- Rpn8 (122716159): 26S proteasome non-ATPase regulatory subunit 7 [K03038]
- Rpt6 (122716314): 26S proteasome regulatory subunit 8 [K03066]
- Rpn13 (122717556): proteasomal ubiquitin receptor ADRM1-A isoform X1 [K06691]
- Rpt1 (122717601): 26S proteasome regulatory subunit 7 [K03061]
- Rpn6 (122717626): 26S proteasome non-ATPase regulatory subunit 11 [K03036]
- REG (122717627): proteasome activator complex subunit 3 [K06698]
- Rpn12 (122717930): 26S proteasome non-ATPase regulatory subunit 8 [K03031]
- Rpn7 (122717970): 26S proteasome non-ATPase regulatory subunit 6 [K03037]
- 122717979: 26S proteasome non-ATPase regulatory subunit 6-like [K03037]
- Prosbeta2 (122718058): proteasome subunit beta type-7 [K02739; EC 3.4.25.1]
- Rpn1 (122718147): 26S proteasome non-ATPase regulatory subunit 2 [K03028]
- 122718191: proteasome subunit beta type-2-like [K02734; EC 3.4.25.1]
- 122718437: 26S proteasome non-ATPase regulatory subunit 2-like [K03028]
- Prosbeta5 (122719957): proteasome subunit beta type-5-like [K02737; EC 3.4.25.1]
- Prosalpha5 (122720189): proteasome subunit alpha type-5 [K02729; EC 3.4.25.1]
- Prosalpha3 (122720235): proteasome subunit alpha type-4 [K02728; EC 3.4.25.1]
- Rpn3 (122720238): probable 26S proteasome non-ATPase regulatory subunit 3 [K03033]
- Rpn9 (122720954): 26S proteasome non-ATPase regulatory subunit 13 [K03039]
- Prosbeta1 (122720974): proteasome subunit beta type-6 [K02738; EC 3.4.25.1]
- 122721119: proteasome subunit alpha type-6-like [K02730; EC 3.4.25.1]

Related pathways:
- Ubiquitin mediated proteolysis
